# Glycerolipid metabolism - Marinilactibacillus sp. 15R
KEGG pathway marr00561
Organism: Marinilactibacillus sp. 15R (Prokaryotes > Bacteria > Bacilli > Marinilactibacillus)
The steps and any description are KEGG's general ones. This genome's genes are matched to them by orthology.
Class: Metabolism > Lipid metabolism

Reactions
* 1-Acyl-sn-glycerol 3-phosphate => Phosphatidate. Phosphatidate + CoA <=> 1-Acyl-sn-glycerol 3-phosphate + Acyl-CoA (R02241, EC 2.3.1.51). Catalysed by 1-acyl-sn-glycerol-3-phosphate acyltransferase: BKP56_08805.
* Glycerol => sn-Glycerol 3-phosphate. ATP + Glycerol <=> ADP + sn-Glycerol 3-phosphate (R00847, EC 2.7.1.30). Catalysed by glycerol kinase: BKP56_00940, BKP56_03195, BKP56_11100.
* Acyl phosphate + sn-Glycerol 3-phosphate => 1-Acyl-sn-glycerol 3-phosphate. Acyl phosphate + sn-Glycerol 3-phosphate <=> 1-Acyl-sn-glycerol 3-phosphate + Orthophosphate (R12241, EC 2.3.1.275). Catalysed by acyl phosphate:glycerol-3-phosphate acyltransferase: BKP56_09595.
* 1,2-Diacyl-sn-glycerol => Phosphatidate. ATP + 1,2-Diacyl-sn-glycerol <=> ADP + Phosphatidate (R02240, EC 2.7.1.107). Catalysed by diacylglycerol kinase (ATP): BKP56_06340.
* Diglucosyldiacylglycerol => Glycerophosphoglycoglycerolipid. Phosphatidylglycerol + Diglucosyldiacylglycerol <=> 1,2-Diacyl-sn-glycerol + Glycerophosphoglycoglycerolipid (R05081, EC 2.7.8.20). Catalysed by lipoteichoic acid synthase: BKP56_06245, BKP56_10970.
* Digalactosyl-diacylglycerol => 1,2-Diacyl-3-beta-D-galactosyl-sn-glycerol. Digalactosyl-diacylglycerol + H2O <=> 1,2-Diacyl-3-beta-D-galactosyl-sn-glycerol + D-Galactose (R04470, EC 3.2.1.22). Catalysed by alpha-galactosidase: BKP56_05170.
* 1,2-Diacyl-sn-glycerol => 1,2-Diacyl-3-alpha-D-glucosyl-sn-glycerol. UDP-glucose + 1,2-Diacyl-sn-glycerol <=> UDP + 1,2-Diacyl-3-alpha-D-glucosyl-sn-glycerol (R10850, EC 2.4.1.337). Catalysed by 1,2-diacylglycerol 3-alpha-glucosyltransferase: BKP56_02455.
* 1,2-Diacyl-3-alpha-D-glucosyl-sn-glycerol => alpha-Kojibiosyldiacylglycerol. UDP-glucose + 1,2-Diacyl-3-alpha-D-glucosyl-sn-glycerol <=> UDP + alpha-Kojibiosyldiacylglycerol (R05164, EC 2.4.1.208). Catalysed by 1,2-diacylglycerol-3-alpha-glucose alpha-1,2-glucosyltransferase: BKP56_02460.
* alpha-Kojibiosyldiacylglycerol => Glycerophosphoglycoglycerolipid. Phosphatidylglycerol + alpha-Kojibiosyldiacylglycerol <=> 1,2-Diacyl-sn-glycerol + Glycerophosphoglycoglycerolipid (R10849, EC 2.7.8.20). Catalysed by lipoteichoic acid synthase: BKP56_06245, BKP56_10970.
* Glycerol <=> Glycerone. Glycerol + NAD+ <=> Glycerone + NADH + H+ (R01034, EC 1.1.1.6). Catalysed by glycerol dehydrogenase: gldA (BKP56_03170), BKP56_10705.
* Glycerone => Glycerone phosphate. Phosphoenolpyruvate + Glycerone <=> Pyruvate + Glycerone phosphate (R01012, EC 2.7.1.121). Catalysed by phosphoenolpyruvate---glycerone phosphotransferase subunit DhaK: BKP56_00905, BKP56_03165, BKP56_11310; phosphoenolpyruvate---glycerone phosphotransferase subunit DhaL: BKP56_00910, BKP56_03160, BKP56_03175, BKP56_11305; phosphoenolpyruvate---glycerone phosphotransferase subunit DhaM: BKP56_00915, BKP56_03155, BKP56_11315.
* D-Glyceraldehyde <=> D-Glycerate. D-Glyceraldehyde + NAD+ + H2O <=> D-Glycerate + NADH + H+ (R01752, EC 1.2.1.3). Catalysed by aldehyde dehydrogenase (NAD+): BKP56_01095, BKP56_03800.
* D-Glycerate => 2-Phospho-D-glycerate. D-Glycerate + ATP <=> 2-Phospho-D-glycerate + ADP (R08572, EC 2.7.1.165). Catalysed by glycerate 2-kinase: BKP56_02005, BKP56_11255.
* 3-Hydroxypropanal => Propane-1,3-diol. Propane-1,3-diol + NAD+ <=> 3-Hydroxypropanal + NADH + H+ (R03119, EC 1.1.1.202). Catalysed by 1,3-propanediol dehydrogenase: BKP56_03140.
* Acyl-[acyl-carrier protein] => Acyl phosphate. Acyl-[acyl-carrier protein] + Orthophosphate <=> Acyl phosphate + Acyl-carrier protein (R12240, EC 2.3.1.274). Catalysed by phosphate acyltransferase: BKP56_08400.
